Signaling Pathways

Organism: Gallus gallus
Source: Reactome R-GGA-162582

Inferred computationally, by protein orthology, from the curated human pathway; names of forms and residue numbers follow that pathway's proteins.

Evidence (PubMed): 15450248, 15520807, 19648010, 19762341, 16260143, 19935667, 17084981, 18043707, 15863030, 19619488, 18483217, 21781017, 19536106, 16939974, 17604717, 19458711, 19379690, 11742412, 17496910, 21252999

Sub-pathways:
- Death Receptor Signaling
- Signaling by NOTCH
- Integrin signaling
- Signaling by Nuclear Receptors
- Signaling by Receptor Tyrosine Kinases
- MTOR signalling
- Signaling by Hippo
- Signaling by WNT
- Signaling by Non-Receptor Tyrosine Kinases
- Signaling by GPCR
- MAPK family signaling cascades
- Signaling by Hedgehog
- Signaling by Rho GTPases, Miro GTPases and RHOBTB3
- Signaling by Erythropoietin
- Intracellular signaling by second messengers
- Signaling by TGFB family members

Members (sub-pathways included) (1774): 10694, 135315770, 160703832, 2182, 2213, 347910408, 46504480, 46508122, 4921, 5082, 6771, 6779, 6786, 7447, 7748, 8371, 8713, 8966, 8967, 9132, 9172, 9208, 9250, A0A1D5PLJ0, A0A8V0WZG3, A0A8V0X2W5, A0A8V0X4Y2, A0A8V0X6G2, A0A8V0XIK0, A0A8V0XK43, A0A8V0XN90, A0A8V0Y3Y6, A0A8V0Y7C6, A0A8V0YJV9, A0A8V0YLZ9, A0A8V0Z5M2, A0A8V1A8S3, A0A8V1ABB4, A0A8V1AKK7, A6QR74, AAAS, AAMP, ABHD12, ABHD17A, ABHD17B, ABHD6, ABI1, ABI2, ABL1, ABL2, ABR, ACBD5, ACKR1, ACKR4, ACTG1, ACTG1L, ACTN1, ACTN2, ACTR2, ACTR3, ACVR1B, ACVR1C, ACVR2A, ACVR2B, ACVRL1, ADAM10, ADAM17, ADCY1, ADCY2, ADCY3, ADCY5, ADCY6, ADCY7, ADCY8, ADCY9, ADCYAP1, ADCYAP1R1, ADD3, ADH1, ADH6, ADORA1, ADORA2A, ADORA2B, ADORA3, ADRA1A, ADRA1B, ADRA1D, ADRA2A, ADRA2B, ADRA2C, ADRB1, ADRB2, ADRB3, ADRM1, AGT, AGTR1, AGTR2, AHCTF1, AKAP12, AKAP13, AKT1, ALDH1A1, ALDH1A2, ALDH1A3, ALDH3A2, ALDH8A1, ALK, ALS2, AMER1, AMH, AMHR2, AMIGO2, AMOT, AMOTL1, AMOTL2, ANGPT1, ANKLE2, ANKRD26, ANLN, ANOS1, ANXA1, AP2A2, AP2B1, AP2M1, AP2S1, APBB1IP, APC, APLN, APLNR1, APP, ARAP2, ARAP3, AREG, ARF6, ARFGAP3, ARHGAP1, ARHGAP10, ARHGAP11B, ARHGAP12, ARHGAP15, ARHGAP17, ARHGAP18, ARHGAP19, ARHGAP20, ARHGAP21, ARHGAP22, ARHGAP24, ARHGAP25, ARHGAP26, ARHGAP27, ARHGAP28, ARHGAP29, ARHGAP31, ARHGAP33, ARHGAP35, ARHGAP39, ARHGAP40, ARHGAP42, ARHGAP44, ARHGAP45, ARHGAP5, ARHGAP6, ARHGAP8, ARHGDIA, ARHGDIB, ARHGDIG, ARHGEF10, ARHGEF10L, ARHGEF11, ARHGEF12, ARHGEF16, ARHGEF26, ARHGEF28, ARHGEF3, ARHGEF33, ARHGEF37, ARHGEF38, ARHGEF39, ARHGEF4, ARHGEF5, ARHGEF6, ARHGEF7, ARHGEF9, ARL13B, ARMC10, ARPC1A, ARPC1B, ARPC2, ARPC3, ARPC4, ARTN, ASPR, ATF1, ATF2, ATP1B4, ATP6V0A1, ATP6V0A2, ATP6V0A4, ATP6V0B, ATP6V0C, ATP6V0D1, ATP6V0D2, ATP6V1A, ATP6V1B2, ATP6V1C1, ATP6V1C2, ATP6V1D, ATP6V1E1, ATP6V1G1, ATP6V1G3, ATP6V1H, AVPR1B, AXIN1, AXIN2, BAIAP2, BAIAP2L1, BAIAP2L2, BASP1, BCAR1, BCL9, BCL9L, BCR, BDKRB1, BDNF, BIRC2, BIRC5, BIRC8, BMI1, BMP10, BMP2, BMPR1A, BMPR1B, BMPR2, BRAF, BRAP, BRS3, BTC, BTK, BTRC, BUB1, BUB1B, BUB3, C113802, C119619, C1QBP, C3, C3AR1L, CAB39, CAB39L, CALCA, CALCR, CALCRL, CAMK2A, CAMK2D, CAMK2G, CASP18, CASP3, CASP8, CASP9, CASR, CAV1, CAV2, CBFB, CBL, CBX2, CBX4, CBX8, CBY1, CCDC88A, CCK, CCK1R, CCL20, CCL4, CCLI5, CCLI8, CCLL4, CCND3, CCNE1, CCNK, CCNT1, CCNT2, CCP110, CCR10, CCR2, CCR4, CCR5, CCR6, CCR7, CCR9, CCT2, CCT7, CD28, CD86, CD88, CDC14A, CDC14B, CDC37, CDC42, CDC42BPA, CDC42BPB, CDC42EP1, CDC42EP2, CDC42EP3, CDC42EP4, CDC73, CDH5, CDK1, CDK5, CDK9, CDKN1A, CDKN1B, CDON, CENPC, CENPE, CENPF, CENPH, CENPI, CENPK, CENPL, CENPM, CENPN, CENPO, CENPP, CENPQ, CENPS, CENPT, CENPU, CEP97, CER1, CFTR, CGA, CGN, CHD4, CHEK1, CHN1, CHRDL1, CHRM2, CHRM4, CHRM5, CILP, CIT, CKAP4, CKAP5, CKB, CLASP1, CLASP2, CLIP1, CLTA, CLTB, CLTC, CMKLR1, CNKSR1, CNKSR2, CNR1, CNR2, COL4A1, COL4A2, COL9A2, COL9A3, COPS2, COPS4, CPD, CPNE8, CPSF7, CRABP1, CRABP2, CREBBP, CRH, CRHBP, CRHR1, CRHR2, CRK, CSF2RB, CSK, CSNK1A1, CSNK1E, CTBP1, CTBP2, CTNNA1, CTNNB1, CTNNBIP1, CTNND1, CTSD, CUL1, CUL3, CUL5, CWF19L1, CX3CL1, CX3CR1, CXCL12, CXCL13, CXCL13L3, CXCL8, CXCR1, CXCR4, CXCR5, CYBA, CYBB, CYFIP1, CYFIP2, CYLD, CYP26A1, CYP26B1, CYP26C1, CYSLTR1, CYSLTR2, ChALK5, D1A, DAAM1, DAB2IP, DAGLA, DAGLB, DBT, DDRGK1, DDX4, DDX5, DEF6, DEPDC1B, DERL2, DGKA, DGKB, DGKD, DGKE, DGKG, DGKH, DGKI, DGKK, DGKQ, DGKZ, DHH, DHRS3, DHRS4, DIAPH2, DIAPH3, DISP2, DLAT, DLC1, DLD, DLG1, DLG2, DLG3, DLG5, DLL4, DNAJB1, DNMBP, DOCK1, DOCK11, DOCK2, DOCK3, DOCK4, DOCK5, DOCK7, DOCK8, DOCK9, DRD2, DRD3, DRD4, DSG2, DSG4, DSN1, DSP, DST, DTX1, DTX2, DTX4, DUSP1, DUSP10, DUSP16, DUSP3, DUSP4, DUSP5, DUSP8, DVL1, DVL2, DYL2, DYNC1H1, DYNC1I1, DYNC1I2, DYNC1LI1, DYNC1LI2, DYNLL2, DZIP1, E2F4, E2F5, ECT2, EDN2, EDN3, EDNRA, EDNRB, EED, EEF2K, EFCAB7, EGF, EGFR, EIF4B, EIF4E, EIF4EBP1, EIF4G1, ELF3, ELMO1, ELMO2, EMC3, EP3, EP300, EP4, EPGN, EPS15, EPS15L1, ERBB2, ERBB3, ERBB4, ERCC6L, EREG, ERLEC1, ESR1, ESR2, ESYT1, ETV4, EVC, EVC2, EZH2, F12, F1NEH2, F2, F2RL1, F2RL2, FABP5, FADD, FAF2, FAM13A, FAM13B, FAM150B, FAM169A, FAM83A, FAM83B, FAM83D, FAM91A1, FARP1, FARP2, FAS, FASLG, FER, FERMT2, FES, FFAR2L7, FFAR4, FGD3, FGD4, FGD5, FGF1, FGF10, FGF16, FGF18, FGF19, FGF2, FGF20, FGF22, FGF23, FGF3, FGF4, FGF5, FGF8, FGF9, FGFBP1, FGFBP2, FGFR1, FGFR2, FGFR3, FGFR4, FGFRL1, FKBP1A, FKBP4, FKBP5, FLOT2, FLRT1, FLRT2, FLRT3, FLT1, FLT3, FLT4, FMNL1, FMNL2, FN1, FNBP1, FNTA, FNTB, FOPNL, FOS, FOXA1, FOXO1, FOXO4, FOXO6, FRK, FRS2, FRS3, FSHB, FSHR, FST, FSTL1, FSTL3, FURIN, FUZ, FYN, FZD1, FZD2, FZD3, FZD4, FZD5, FZD6, FZD7, FZD8, Fgf7, GAB1, GAB2, GAL, GALNT3, GALR1L, GALR2, GALR3, GARRE1, GATA3, GATAD2A, GATAD2B, GCG, GCGR, GDNF, GFOD1, GFRA1, GFRA2, GFRA3, GGA3, GHR, GHRH, GHRHR, GHRL, GHSR, GIP, GIPC1, GIPR, GIT1, GIT2, GJA1, GLI1, GLI2, GLI3, GLP2R, GMIP, GNA11, GNA12, GNA13, GNA14, GNAI1, GNAI2, GNAI3, GNAL, GNAT1, GNAT2, GNAT3, GNAZ, GNB1, GNB3, GNB4, GNB5, GNG10, GNG11, GNG12, GNG5, GNG7, GNGT2, GNRH1, GNRHR3, GOLGA3, GOLGA7, GOPC, GPC5, GPER1, GPNMB, GPR1, GPR132, GPR143, GPR15, GPR161, GPR17, GPR18, GPR183, GPR20, GPR27, GPR37, GPR37L1, GPR4, GPR55, GPR65, GPR83, GPRC6A, GPS1, GPS2, GPSM1, GPSM2, GR42L6, GRAP2, GRAPL, GRB10, GRB2, GRB7, GREB1, GREM2, GRIN1, GRIN2B, GRK2, GRK5, GRK6, GRM1, GRM2, GRM3, GRM4, GRM5, GRM7, GRM8, GRP, GRPR, GSK3A, GTF2A1, GTF2A2, H2A-IX, H2AC32, H2AX, H2B-I, H2B-V, H2B-VII, H2B-VIII, H2BK1, H3-I, H3-IX, H4-I, HBEGF, HCRT, HDAC1, HDAC2, HDAC3, HECW1, HGF, HGS, HHAT, HHIP, HIF1A, HIST1H2B5L, HMOX2, HRAS, HRH1, HRH2, HRH3, HSP90AA1, HSP90AB1, HSPB1, HSPE1, HTR1A, HTR1B, HTR1D, HTR1E, HTR1F, HTR2A, HTR2C, HTR2b, HTR4, HTR5A, HTR6, HTR7, IAPP, ICOS, IDE, IFT122, IFT140, IFT172, IFT52, IFT57, IFT88, IGF1, IGF1R, IGF2, IHH, IKBKB, IKBKG, IL5, IL5RA, IL8L1, INCENPL, INHA, INHBA, INHBB, INS, INSR, INTU, IQCE, IQGAP1, IQGAP2, IQGAP3, IRS2, IRS4, ITCH, ITGA2B, ITGA5, ITGAV, ITGB1, ITGB3, ITGB3BP, ITGB5, ITGB6, ITGB8, ITPR1, ITPR2, ITPR3, ITSN1, ITSN2, JAG1, JAG2, JAK2, JAK3, JUN, JUP, KALRN, KAT2A, KAT2B, KDM1A, KDM4B, KDR, KEL, KHDRBS1, KIDINS220, KIF14, KIF18A, KIF2A, KIF2C, KIF3A, KIF7, KIT, KITLG, KL, KLB, KLHL12, KNG1, KNL1, KNTC1, KSR1, KSR2, KTN1, LAMTOR1, LAMTOR2, LAMTOR3, LAMTOR5, LATS1, LATS2, LBR, LCK, LEF1, LEO1, LETM1, LGR4, LGR5, LIMK1, LINGO1, LMNB1, LOC100857358, LOC100858386, LOC100858505, LOC100859737, LOC101747503, LOC101749378, LOC107048990, LOC107049501, LOC107049717, LOC107049761, LOC107050103, LOC107050147, LOC107050721, LOC107050724, LOC107051449, LOC107051813, LOC107051846, LOC107054133, LOC112531231, LOC112531260, LOC121106433, LOC121106449, LOC121107214, LOC121107589, LOC121107853, LOC121108244, LOC121110414, LOC121111891, LOC378902, LOC416197, LOC416696, LOC422147, LOC424111, LOC428525, LOC430746, LOC769000, LOC776067, LPAR1, LPAR2, LPAR3, LPAR4, LPAR5, LPAR6, LRIG1, LRP5, LRP6, LRRC1, LRRC41, LRRC7, LRRK2, LTBP1, LTBP2, LTK, LYN, LYPLA1, MACO1, MAD1L1, MAD2L1, MAF1, MAML1, MAML2, MAML3, MAMLD1, MAP3K7, MAPK12, MAPK13, MAPK14, MAPK3, MAPK6, MAPK8, MAPKAP1, MAPKAPK2, MAPKAPK5, MARK3, MATK, MBD3, MC1R, MC2R, MC3R, MC4R, MC5R, MCAM, MCF2, MCF2L, MDK, MDM2, MECOM, MEMO1, MET, MFN1, MFN2, MGLL, MIB2, MIS12, MKL1, MKP3, MKRN4P, MKS1, MLN, MLNR, MLST8, MMP10, MMP13, MMP2, MMP3, MMP9, MOB1A, MOB1B, MPP7, MRAS, MSI2, MST1, MST1R, MTA1, MTA2, MTA3, MTMR1, MTMR4, MTNR1A, MTNR1B, MTOR, MTR, MUC13, MYD88, MYH10, MYH11, MYH9, MYL12B, MYL6, MYL9, MYLK, MYO18B, MYO19, MYO6, MYO9A, MYO9B, NCF1C, NCF2, NCF4, NCK1, NCKAP1, NCKAP1L, NCKIPSD, NCOA3, NCOR1, NCOR2, NCSTN, NDC80, NDE1, NDEL1, NDUFA5, NDUFS3, NEDD4, NEDD4L, NEFL, NET1, NF1, NF2, NFATC1, NFKB1, NFKBIA, NGEF, NGF, NGFR, NHS, NIPSNAP2, NISCH, NLK, NLN, NMB, NMBR, NMUR1, NMUR2, NOG, NOTCH1, NOTUM, NOX1, NOX3, NOXA1, NOXO1, NPB, NPBWR1, NPBWR2, NPFFR1, NPFFR2, NPHP4, NPS, NPSR1, NPW, NPY, NPY1R, NPY2R, NPY4R, NPY5R, NR1H3, NR4A1, NR5A2, NRAS, NRG1, NRG2, NRG3, NRIP1, NRP1, NRP2, NRTN, NSFL1C, NSMAF, NTRK1, NTRK2, NTRK3, NTS, NTSR1, NUDC, NUF2, NUMB, NUP107, NUP133, NUP160, NUP37, NUP43, NUP85, NUP98, Nsl1/DC31, OBSL1, OCRL, OMG, OPHN1, OPN1LW, OPN4, OPN5, OPRD1, OPRK1, OPRL1, OPRM1, OPTN, OSBPL11, OTUD1, OTUD3, OTUD7B, OXGR1, OXT, OXTR, P2RY1, P2RY12, P2RY13, P2RY14, P2RY2, P2RY3, P2RY4, P4HB, PAFAH1B1, PAG1, PAK1, PAK2, PAK3, PAK4, PAK5, PAK6, PAQR3, PARD3, PARD6A, PARD6B, PARP1, PCDH7, PCSK5, PCSK6, PDE10A, PDE11A, PDE1A, PDE1B, PDE1C, PDE3A, PDE3B, PDE4B, PDE4C, PDE4D, PDE5, PDE6G, PDE6b, PDE7A, PDE7B, PDE8A, PDE8B, PDGF-B, PDGFA, PDGFC, PDGFD, PDGFRA, PDGFRB, PDHA2, PDHB, PDHX, PDK1, PDK3, PDK4, PDPK1, PDYN, PEAK1, PEBP1, PENK, PFN2, PGF, PGR, PHB1, PHC1, PHC2, PHC3, PHIP, PHLPP1, PHLPP2, PICALM, PIK3AP1, PIK3C3, PIK3CA, PIK3CD, PIK3CG, PIK3R1, PIK3R2, PIK3R3, PIK3R4, PIK3R5, PIK3R6, PIN1, PIP4K2A, PIP4K2B, PIP4K2C, PIP5K1A, PIP5K1B, PIP5K1C, PKN2, PKN3, PKP4, PLA2G4A, PLAT, PLCB1, PLCB2, PLCB4, PLCG1, PLD1, PLEKHG1, PLEKHG3, PLEKHG5, PLG, PLIN4, PLK1, PLPPR1, PLPPR3, PLPPR4, PLPPR5, PLXNB3, PLXND1, PMCH, PMEPA1, PML, PNOC, POMC, POU2F1, PPARD, PPID, PPM1A, PPP1CA, PPP1CB, PPP1CC, PPP1R12A, PPP1R12B, PPP1R1B, PPP2CB, PPP2R5A, PPP2R5C, PPP2R5D, PPP2R5E, PPP3CA, PPP3R1, PRAG1, PRC1, PREX1, PREX2, PRICKLE1, PRKAA1, PRKAB1, PRKAB2, PRKACB, PRKAG1, PRKAG2, PRKAG3, PRKAR1A, PRKAR1B, PRKAR2A, PRKAR2B, PRKCB, PRKCD, PRKCE, PRKCH, PRKCI, PRKCQ, PRKCZ, PROK1, PROK2, PROKR1, PRR5, PSAP, PSEN1, PSEN2, PSMA1, PSMA2, PSMA5, PSMA6, PSMA7, PSMB1, PSMB4, PSMC1, PSMC3, PSMC5, PSMC6, PSMD1, PSMD11, PSMD12, PSMD13, PSMD14, PSMD2, PSMD3, PSMD6, PSMD7, PSMD8, PTAFR, PTCH1, PTEN, PTGER2, PTGES3, PTGFR, PTH, PTH1R, PTHLH, PTK2B, PTN, PTPN1, PTPN11, PTPN12, PTPN13, PTPN2, PTPN3, PTPN6, PTPRA, PTPRF, PTPRK, PTPRZ1, PTRF, PXN, PYGO1, PYGO2, QRFPR, RAB4A, RAB7A, RAB9B, RAC1, RAC2, RAC3, RACGAP1, RACK1, RAF1, RALBP1, RALGAPA1, RAMP3, RANBP10, RANBP9, RANGAP1, RAP1A, RAP1B, RAPGEF1, RAPGEF3, RAPGEF4, RAPGEF6, RARA, RASA1, RASA2, RASA3, RASA4B, RASAL1, RASAL3, RASGEF1A, RASGRF1, RASGRF2, RASGRP1, RASGRP3, RBBP4, RBBP6, RBL1, RBM23, RBM44, RBPJ, RBX1, RCC2, RCJMB04_10p19, RCJMB04_15e18, RCJMB04_15n4, RCJMB04_19f2, RCJMB04_19g16, RCJMB04_1c12, RCJMB04_1c6, RCJMB04_1m2, RCJMB04_1p1, RCJMB04_22c19, RCJMB04_22p10, RCJMB04_23b22, RCJMB04_24n15, RCJMB04_27h20, RCJMB04_28m8, RCJMB04_2j13, RCJMB04_30l16, RCJMB04_31m22, RCJMB04_32f15, RCJMB04_38f16, RCJMB04_4j4, RCJMB04_6b22, RCJMB04_7c2, RDH10, RDH11, RDH14, RDH16, RDH5, RELA, RET, RGL1, RGL4, RGR, RGS1, RGS11, RGS12, RGS13, RGS14, RGS16, RGS17, RGS18, RGS19, RGS2, RGS20, RGS21, RGS4, RGS5, RGS6, RGS7, RGS8, RGS9, RGSL1, RHO, RHOA, RHOBTB1, RHOBTB2, RHOBTB3, RHOC, RHOF, RHOG, RHOH, RHOJ, RHOQ, RHOT1, RHOT2, RHOU, RHOV, RHPN1, RHPN2, RICTOR, RND2, RND3, RNF111, RNF146, RNF2, RNF20, RNF41, RNF43, ROCK1, ROCK2, ROR1, ROR2, RPGRIP1L, RPS27, RPS27A, RPS6, RPS6KA1, RPS6KA2, RPS6KA3, RPS6KA5, RPS6KB1, RPS6KB2, RPTOR, RRAGA, RRAGD, RRH, RSPO1, RSPO2, RSPO3, RSPO4, RTKN, RTN4, RUNX1, RUVBL1, RXRA, RYK, S100F, S1PR1, S1PR2, S1PR3, S1PR4, SAMM50, SAV1, SCFD1, SCMH1, SCRIB, SCUBE2, SDR16C5, SEC13, SEH1L, SEL1L, SENP1, SEPTIN7, SGK1, SGO1, SH2B1, SH2B3, SH2D2A, SH3BP1, SH3GL1, SH3GL2, SH3GL3, SH3KBP1, SH3RF1, SHB, SHC1, SHC2, SHC3, SHH, SHOC2, SKA1, SKA2P1, SKI, SKIL, SLC38A9, SLC4A7, SLITRK5, SLK, SMAD1, SMAD2, SMAD3, SMAD4, SMAD5, SMAD6, SMAD7, SMAD9, SMARCA4, SMO, SMPD2, SMPD3, SMURF1, SMURF2, SNAP23, SNW1, SOS1, SOS2, SOST, SOX13, SOX17, SOX2, SOX4, SOX6, SOX7, SOX9, SP1, SPATA13, SPDL1, SPEN, SPHK1, SPINT1, SPOP, SPOPL, SPP1, SPRED1, SPRED2, SPRY1, SPRY2, SPTAN1, SPTB, SPTBN1, SPTBN2, SPTBN5, SQSTM1, SRC, SRGAP1, SRGAP2, SRGAP3, SRRM1, SS1R, SS2R, SS4R, SST7, SSTR3, SSTR5, STAM, STAM2, STARD13, STARD8, STAT1, STAT3, STAT5A, STAT6, STBD1, STEAP3, STK11, STK3, STK38, STK4, STOM, STRADA, STRADB, STRAP, STRN, STUB1, SUCNR1, SUFU, SUMF2, SUZ12, SWAP70, SYDE1, SYDE2, SYK, SYNGAP1, TAAR1, TAAR2, TAAR5, TAC1, TACR2, TACR3, TAGAP, TAOK3, TAS1R1, TAS1R3, TAS2R40, TAS2R7, TAX1BP1, TBL1XR1, TBLX1, TBP, TBXA2R, TCF7, TCF7L1, TCF7L2, TCIRG1, TEC, TEK, TERT, TEX2, TFDP2, TFDP3, TFRC, TGFA, TGFB2, TGFB3, TGFBR2, TGFBR3, TGIF1, TGIF2, THBS1, THBS2, THBS4, THEM4, TIAM1, TIAM2, TJP1, TJP2, TLE1, TLE3, TLE4, TLN1, TMED2, TMEM59, TMEM87B, TMOD3, TNFAIP1, TNFAIP3, TNFSF10, TNK2, TNKS, TNKS2, TNS3, TNS4, TOR1AIP1, TRA2B, TRADD, TRAF1, TRAF2, TRAF6, TRAK1, TRAK2, TRAT1, TRH, TRHR, TRIM27.2, TRIM33, TRIM39.2, TRIM7.1, TRIM7.2, TRIM78, TRIO, TRPC3, TRPC6, TRPC7, TRRAP, TSC1, TSC2, TSHB, TSHR, TTC21B, TULP3, TWF1, TXNL1, UACA, UBA52, UBE2D1, UBE2D2, UBE2D3, UBXN11, UCN3, UHMK1, UHRF1BP1L, ULK1, ULK3, USP13, USP2, USP34, USP4, USP7, USP8, USP9, UTS2, UTS2B, UTS2R, VAMP3, VANGL1, VANGL2, VAPB, VAV2, VAV3, VCL, VCP, VEGFA, VEGFC, VEGFD, VIM, VIP, VIPR1, VIPR2, VPS26A, VPS29, VPS29L, VPS35, VRK2, VRK3, VT4, VWF, WASF1, WASF2, WASF3, WASL, WDR11, WDR19, WDR35, WLS, WNT11, WNT16, WNT2, WNT2B, WNT3A, WNT4, WNT5A, WNT5B, WNT6, WNT7A, WNT7B, WNT8A, WNT8B, WNT9B, WNT9a, WWC1, WWOX, WWP1, WWP2, WWTR1, Wnt10a, Wnt3, XCR1, XK, XPO1, YAP1, YBX1, YES1, YKT6, YWHAB, YWHAE, YWHAZ, YY2, ZAP70, ZDHHC7, ZDHHC9, ZFYVE16, ZFYVE9, ZNF512B, ZNRF3, ZRANB1, ZW10, ZWILCH, cOpn3m, cRhoB, cpsmb7, sox17